# Septin12
Organism: Rattus norvegicus (translated from human by orthology)
Identifier: Q4V8G5
Protein name: Septin-12

Regulation collected from pathway and interaction resources:
1. Prkaca acts on Septin12 [PhosphoSite; PMID 28346465]
2. Binding partners, no direction known: A0A8I6A7I8 [HINT, IntAct; PMID 25588830, 33961781]; Septin1 [BioGRID, IntAct; PMID 31515488, 25416956, 32296183]; Septin5 [HINT, HuRI, IntAct; PMID 33961781, 31515488, 32296183, 32814053]; Spag4 [IntAct, Lit-BM-17; PMID 25775403]